Ubiquinone biosynthesis in Alloactinosynnema L-07

Genome GCF_900070365.1 (Actinomycetota); 6 of 9 orthologous groups present.

- UbiA, 4-hydroxybenzoate polyprenyltransferase (COG0382; EC 2.5.1.39): BN1701_RS27505 (WP_054053574.1, 300 aa), BN1701_RS32525 (WP_054055191.1, 321 aa)
- UbiD, 3-polyprenyl-4-hydroxybenzoate decarboxylase catalytic subunit (COG0043; EC 4.1.1.98): BN1701_RS14745 (WP_054049264.1, 495 aa)
- UbiX, 3-polyprenyl-4-hydroxybenzoate decarboxylase partner subunit (COG0163; EC 2.5.1.129): BN1701_RS14750 (WP_054049266.1, 191 aa)
- UbiH, 2-polyprenyl-6-methoxyphenol hydroxylase (COG0654; EC 1.14.13.240): BN1701_RS00515 (WP_157367698.1, 571 aa), BN1701_RS06370 (WP_054046385.1, 401 aa), BN1701_RS06570 (WP_231949512.1, 367 aa), BN1701_RS09935 (WP_054047647.1, 475 aa), BN1701_RS13315 (WP_054048795.1, 383 aa), BN1701_RS13880 (WP_054048980.1, 690 aa), BN1701_RS18080 (WP_054050392.1, 410 aa), BN1701_RS20685 (WP_231949662.1, 469 aa), BN1701_RS22935 (WP_231949679.1, 503 aa), BN1701_RS24000 (WP_054052432.1, 371 aa), BN1701_RS24920 (WP_054052740.1, 390 aa), BN1701_RS32530 (WP_054055192.1, 386 aa), BN1701_RS33390 (WP_054055423.1, 358 aa), BN1701_RS33700 (WP_255364671.1, 456 aa)
- AarF, Probable protein kinase of UbiI (COG0661): BN1701_RS06540 (WP_054046447.1, 663 aa), BN1701_RS32180 (WP_082860471.1, 434 aa)
- UbiG, 2-polyprenyl-6-hydroxyphenol methylase (COG2227; EC 2.1.1.222): BN1701_RS00670 (WP_054044477.1, 265 aa), BN1701_RS05200 (WP_054046010.1, 406 aa), BN1701_RS06535 (WP_231949511.1, 246 aa), BN1701_RS08205 (WP_054047018.1, 4242 aa), BN1701_RS16130 (WP_054049736.1, 241 aa), BN1701_RS18385 (WP_054050489.1, 258 aa), BN1701_RS21395 (WP_054056012.1, 205 aa), BN1701_RS30355 (WP_054054502.1, 276 aa), BN1701_RS30680 (WP_054054611.1, 462 aa), BN1701_RS32985 (WP_054055336.1, 237 aa)
Not found in this genome: UbiC (COG3161), COQ7 (COG2941), COQ4 (COG5031)
